Pathway: Ribosome - Exiguobacterium acetylicum
KEGG pathway eace03010
Organism: Exiguobacterium acetylicum (Prokaryotes > Bacteria > Bacilli > Exiguobacterium)
Derived from the reference map by orthology, which does not show that the pathway is active here.
Class: Genetic Information Processing > Translation

[Genes]
* rpsA (KKI46_10185): 30S ribosomal protein S1 [K02945]
* rpsB (KKI46_10415): 30S ribosomal protein S2 [K02967]
* rpsC (KKI46_00705): 30S ribosomal protein S3 [K02982]
* rpsD (KKI46_12310): 30S ribosomal protein S4 [K02986]
* rpsE (KKI46_00760): 30S ribosomal protein S5 [K02988]
* rpsF (KKI46_16380): 30S ribosomal protein S6 [K02990]
* rpsG (KKI46_00655): 30S ribosomal protein S7 [K02992]
* rpsH (KKI46_00745): 30S ribosomal protein S8 [K02994]
* rpsI (KKI46_00845): 30S ribosomal protein S9 [K02996]
* rpsJ (KKI46_00670): 30S ribosomal protein S10 [K02946]
* rpsK (KKI46_00805): 30S ribosomal protein S11 [K02948]
* rpsL (KKI46_00650): 30S ribosomal protein S12 [K02950]
* rpsM (KKI46_00800): 30S ribosomal protein S13 [K02952]
* rpsN (KKI46_00740): 30S ribosomal protein S14 [K02954]
* rpsO (KKI46_10325): 30S ribosomal protein S15 [K02956]
* rpsP (KKI46_10660): 30S ribosomal protein S16 [K02959]
* rpsQ (KKI46_00720): 30S ribosomal protein S17 [K02961]
* rpsR (KKI46_16370): 30S ribosomal protein S18 [K02963]
* rpsS (KKI46_00695): 30S ribosomal protein S19 [K02965]
* rpsT (KKI46_04285): 30S ribosomal protein S20 [K02968]
* rpsU (KKI46_04475): 30S ribosomal protein S21 [K02970]
* rplA (KKI46_00615): 50S ribosomal protein L1 [K02863]
* rplB (KKI46_00690): 50S ribosomal protein L2 [K02886]
* rplC (KKI46_00675): 50S ribosomal protein L3 [K02906]
* rplD (KKI46_00680): 50S ribosomal protein L4 [K02926]
* rplE (KKI46_00735): 50S ribosomal protein L5 [K02931]
* rplF (KKI46_00750): 50S ribosomal protein L6 [K02933]
* rplL (KKI46_00625): 50S ribosomal protein L7/L12 [K02935]
* rplI (KKI46_16360): 50S ribosomal protein L9 [K02939]
* rplJ (KKI46_00620): 50S ribosomal protein L10 [K02864]
* rplK (KKI46_00610): 50S ribosomal protein L11 [K02867]
* rplM (KKI46_00840): 50S ribosomal protein L13 [K02871]
* rplN (KKI46_00725): 50S ribosomal protein L14 [K02874]
* rplO (KKI46_00770): 50S ribosomal protein L15 [K02876]
* rplP (KKI46_00710): 50S ribosomal protein L16 [K02878]
* rplQ (KKI46_00815): 50S ribosomal protein L17 [K02879]
* rplR (KKI46_00755): 50S ribosomal protein L18 [K02881]
* rplS (KKI46_10645): 50S ribosomal protein L19 [K02884]
* rplT (KKI46_12085): 50S ribosomal protein L20 [K02887]
* rplU (KKI46_11705): 50S ribosomal protein L21 [K02888]
* rplV (KKI46_00700): 50S ribosomal protein L22 [K02890]
* rplW (KKI46_00685): 50S ribosomal protein L23 [K02892]
* rplX (KKI46_00730): 50S ribosomal protein L24 [K02895]
* KKI46_08550: 50S ribosomal protein L25/general stress protein Ctc [K02897]
* rpmA (KKI46_11695): 50S ribosomal protein L27 [K02899]
* rpmB (KKI46_10745): 50S ribosomal protein L28 [K02902]
* rpmC (KKI46_00715): 50S ribosomal protein L29 [K02904]
* rpmD (KKI46_00765): 50S ribosomal protein L30 [K02907]
* KKI46_14745: type B 50S ribosomal protein L31 [K02909]
* rpmF (KKI46_11015): 50S ribosomal protein L32 [K02911]
* rpmG (KKI46_00595): 50S ribosomal protein L33 [K02913]
* rpmG (KKI46_04735): 50S ribosomal protein L33 [K02913]
* rpmH (KKI46_16440): 50S ribosomal protein L34 [K02914]
* rpmI (KKI46_12090): 50S ribosomal protein L35 [K02916]
* rpmJ (KKI46_00795): 50S ribosomal protein L36 [K02919]
* KKI46_00645: ribosomal L7Ae/L30e/S12e/Gadd45 family protein [K07590]
* KKI46_00870: 16S ribosomal RNA [K01977]
* KKI46_00045: 23S ribosomal RNA [K01980]
* rrf (KKI46_00470): 5S ribosomal RNA [K01985]
